Protoheme degradation in Pteropus alecto

Class: Porphyrin-containing compound metabolism. Proteins placed by automatic annotation (unreviewed entries).

Member: biliverdin reductase (EC 1.3.1.24). Genes: PAL_GLEAN10000799 (L5KU07)
  (4Z,15Z)-bilirubin IXalpha + NADP(+) = biliverdin IXalpha + NADPH + H(+) [RHEA:15793]
  (4Z,15Z)-bilirubin IXalpha + NAD(+) = biliverdin IXalpha + NADH + H(+) [RHEA:15797]
